Organism: Adlercreutzia equolifaciens subsp. celatus DSM 18785. Proteins placed by automatic annotation (unreviewed entries).

Sub-pathway: L-serine from 3-phospho-D-glycerate
Step 1 of 3: phosphoglycerate dehydrogenase (EC 1.1.1.95); 2-oxoglutarate reductase (EC 1.1.1.399). Genes: DMP10_10830 (A0A3N0AQG9)
  (2R)-3-phosphoglycerate + NAD(+) = 3-phosphooxypyruvate + NADH + H(+) [RHEA:12641]
  (R)-2-hydroxyglutarate + NAD(+) = 2-oxoglutarate + NADH + H(+) [RHEA:49612]
Step 2 of 3: phosphoserine transaminase (EC 2.6.1.52). Genes: serC (DMP10_10835, A0A3N0ANT3)
  O-phospho-L-serine + 2-oxoglutarate = 3-phosphooxypyruvate + L-glutamate [RHEA:14329]
  4-(phosphooxy)-L-threonine + 2-oxoglutarate = (R)-3-hydroxy-2-oxo-4-phosphooxybutanoate + L-glutamate [RHEA:16573]

Pathway: L-serine biosynthesis (amino-acid biosynthesis) in Adlercreutzia equolifaciens subsp. celatus DSM 18785.
